A KEGG organism pathway
Organism: Carnobacterium divergens (Prokaryotes > Bacteria > Bacilli > Carnobacterium)
The steps and any description are KEGG's general ones. This genome's genes are matched to them by orthology.

[Reaction sequence 1]
1) Acetyl-CoA <=> Acetyl phosphate. Acetyl-CoA + Orthophosphate <=> CoA + Acetyl phosphate (R00230, EC 2.3.1.8). Catalysed by phosphate acetyltransferase: BFC22_12005.
2) Acetyl phosphate <=> Acetate. ATP + Acetate <=> ADP + Acetyl phosphate (R00315, EC 2.7.2.1). Catalysed by acetate kinase: BFC22_08740.

[Further reactions]
- L-Cysteate => Taurine. L-Cysteate <=> Taurine + CO2 (R01682, EC 4.1.1.15). Catalysed by glutamate decarboxylase: BFC22_08625.
- L-Alanine <=> Pyruvate. L-Alanine + NAD+ + H2O <=> Pyruvate + Ammonia + NADH + H+ (R00396, EC 1.4.1.1). Catalysed by alanine dehydrogenase: BFC22_04130.
- 3-Sulfino-L-alanine => Hypotaurine. 3-Sulfino-L-alanine <=> Hypotaurine + CO2 (R02466, EC 4.1.1.15). Catalysed by glutamate decarboxylase: BFC22_08625.

[Compounds on the reference map, across all species]
Pyruvate; Acetyl-CoA; L-Glutamate; 2-Oxoglutarate; Acetate; L-Alanine; Acetaldehyde; Sulfite; L-Cysteine; Acetyl phosphate; Taurine; L-Cysteate; Hypotaurine; Sulfoacetaldehyde; 3-Sulfino-L-alanine; Cysteamine; Taurocyamine; N-Phosphotaurocyamine; Taurocholate; 2-Hydroxyethanesulfonate; 5-L-Glutamyl-taurine; Aminoacetaldehyde; Sulfoacetate; Sulfoacetyl-CoA

The pathway described above: Taurine and hypotaurine metabolism - Carnobacterium divergens
KEGG pathway cdj00430
Class: Metabolism > Metabolism of other amino acids

[Modules complete in this genome]
- Phosphate acetyltransferase-acetate kinase pathway, acetyl-CoA => acetate (M00579)

[Related pathways]
- Cysteine and methionine metabolism; Cyanoamino acid metabolism; Glutathione metabolism; Pyruvate metabolism; Sulfur metabolism
